Organism: Setaria italica
Source: MapMan bin assignment (PLAZA 5.0)

VRN/FIS/EMF core subcomplexes (10):
Seita.2G170500, Seita.3G130500, Seita.4G060900, Seita.6G071600, Seita.6G072300, Seita.6G072500, Seita.7G018800, Seita.9G089900, Seita.9G159200, Seita.9G429000

Associated protein factors (13):
Seita.1G086600 Seita.1G137000 Seita.1G285200 Seita.3G060000 Seita.3G120800 Seita.3G347300 Seita.5G114000 Seita.5G177900 Seita.5G199300 Seita.5G209300 Seita.5G424000 Seita.6G025300 Seita.9G158300

MapMan bin: Chromatin organisation > post-translational histone modification > histone lysine methylation > class-I histone methyltransferase activities > PRC2 histone methylation complex
Identifier: 12.3.3.2.1
Parent bin: Chromatin organisation > post-translational histone modification > histone lysine methylation > class-I histone methyltransferase activities
Child terms with annotated genes: Chromatin organisation > post-translational histone modification > histone lysine methylation > class-I histone methyltransferase activities > PRC2 histone methylation complex > VRN/FIS/EMF core subcomplexes (10); Chromatin organisation > post-translational histone modification > histone lysine methylation > class-I histone methyltransferase activities > PRC2 histone methylation complex > associated protein factors (13)
